RNA degradation - Geobacillus subterraneus
KEGG pathway gsr03018
Organism: Geobacillus subterraneus (Prokaryotes > Bacteria > Bacilli > Geobacillus)
Genes are placed on KEGG's reference pathway by orthology. The organism may not use every step.
Class: Genetic Information Processing > Folding, sorting and degradation

The correct processing, quality control and turnover of cellular RNA molecules are critical to many aspects in the expression of genetic information. In eukaryotes, two major pathways of mRNA decay exist and both pathways are initiated by poly(A) shortening of the mRNA. In the 5' to 3' pathway, this is followed by decapping which then permits the 5' to 3' exonucleolytic degradation of transcripts. In the 3' to 5' pathway, the exosome, a large multisubunit complex, plays a key role. The exosome exists in archaeal cells, too. In bacteria, endoribonuclease E, a key enzyme involved in RNA decay and processing, organizes a protein complex called degradosome. RNase E or R interacts with the phosphate-dependent exoribonuclease polynucleotide phosphorylase, DEAD-box helicases, and additional factors in the RNA-degrading complex.

[Genes]
- eno (GS3922_00980): enolase [K01689; EC 4.2.1.11]
- GS3922_10175: polyribonucleotide nucleotidyltransferase [K00962; EC 2.7.7.8]
- GS3922_01015: ribonuclease R [K12573; EC 3.1.13.1]
- GS3922_14590: DEAD/DEAH box helicase [K05592; EC 5.6.2.7]
- GS3922_04820: ATP-dependent DNA helicase [K03654; EC 5.6.2.4]
- GS3922_16360: transcription termination factor Rho [K03628]
- GS3922_10030: ribonuclease Y [K18682; EC 3.1.-.-]
- GS3922_10130: Zn-dependent hydrolase [K12574; EC 3.1.-.-]
- GS3922_11210: ribonuclease J [K12574; EC 3.1.-.-]
- GS3922_02515: ATP-dependent 6-phosphofructokinase [K00850; EC 2.7.1.11]
- dnaK (GS3922_03635): molecular chaperone DnaK [K04043]
- groEL (GS3922_14400): molecular chaperone GroEL [K04077; EC 5.6.1.7]
- GS3922_09945: RNA chaperone Hfq [K03666]
